phenylalanine degradation I

Organism: Drosophila melanogaster
Source: FlyCyc (gene list; steps from MetaCyc) (computationally predicted pathway/genome database)

Reaction steps:
1. L-phenylalanine + dioxygen + 5,6,7,8-tetrahydrobiopterin => L-tyrosine + a 4a-hydroxytetrahydrobiopterin (EC 1.14.16.1; RXN66-569)

Genes (3): Pcd, Hn, Henna

Identifier: PHENYLALANINE-DEG1-PWY
Pathway class: L-phenylalanine Degradation
Expected taxonomic range: Fungi; Mammalia; Bacteria
